# RNA biosynthesis > RNA polymerase II-dependent transcription > transcription co-activation > TAF module shared with SAGA/TFIId complexes > component TAF5

Organism: Miscanthus sinensis
Source: MapMan bin assignment (PLAZA 5.0)

Genes assigned to this bin (2):
- Misin18G206900
- Misin19G200200

Identifier: 15.3.4.1.1
Parent bin: RNA biosynthesis > RNA polymerase II-dependent transcription > transcription co-activation > TAF module shared with SAGA/TFIId complexes
